Organism: Leptospira congkakensis. Proteins placed by automatic annotation (unreviewed entries).

Sub-pathway: L-histidine from 5-phospho-alpha-D-ribose 1-diphosphate
Step 1 of 9: ATP phosphoribosyltransferase (EC 2.4.2.17). Genes: hisG (EHQ69_14190, A0A4Z1A3M9)
  1-(5-phospho-beta-D-ribosyl)-ATP + diphosphate = 5-phospho-alpha-D-ribose 1-diphosphate + ATP [RHEA:18473]
Step 2 of 9: phosphoribosyl-ATP diphosphatase (EC 3.6.1.31). Genes: hisE (EHQ69_17130, A0A4Z1A8R6)
  1-(5-phospho-beta-D-ribosyl)-ATP + H2O = 1-(5-phospho-beta-D-ribosyl)-5'-AMP + diphosphate + H(+) [RHEA:22828]
Step 3 of 9: phosphoribosyl-AMP cyclohydrolase (EC 3.5.4.19). Genes: EHQ69_04215 (A0A4Z1A798)
  1-(5-phospho-beta-D-ribosyl)-5'-AMP + H2O = 1-(5-phospho-beta-D-ribosyl)-5-[(5-phospho-beta-D-ribosylamino)methylideneamino]imidazole-4-carboxamide [RHEA:20049]
Step 4 of 9: 1-(5-phosphoribosyl)-5-[(5-phosphoribosylamino)methylideneamino]imidazole-4-carboxamide isomerase (EC 5.3.1.16). Genes: hisA (EHQ69_16810, A0A4Z1ABU1)
  1-(5-phospho-beta-D-ribosyl)-5-[(5-phospho-beta-D-ribosylamino)methylideneamino]imidazole-4-carboxamide = 5-[(5-phospho-1-deoxy-D-ribulos-1-ylimino)methylamino]-1-(5-phospho-beta-D-ribosyl)imidazole-4-carboxamide [RHEA:15469]
Step 5 of 9: imidazole glycerol-phosphate synthase (EC 4.3.2.10). Genes: hisF (EHQ69_09745, A0A4Z1AC75), hisF (EHQ69_11195, A0A4Z1AL91)
  5-[(5-phospho-1-deoxy-D-ribulos-1-ylimino)methylamino]-1-(5-phospho-beta-D-ribosyl)imidazole-4-carboxamide + L-glutamine = D-erythro-1-(imidazol-4-yl)glycerol 3-phosphate + 5-amino-1-(5-phospho-beta-D-ribosyl)imidazole-4-carboxamide + L-glutamate + H(+) [RHEA:24793]
Step 5 of 9: imidazole glycerol-phosphate synthase (EC 4.3.2.10); glutaminase (EC 3.5.1.2). Genes: hisH (EHQ69_16805, A0A4Z1A8K9), hisH (EHQ69_09750, A0A4Z1AFR7)
  5-[(5-phospho-1-deoxy-D-ribulos-1-ylimino)methylamino]-1-(5-phospho-beta-D-ribosyl)imidazole-4-carboxamide + L-glutamine = D-erythro-1-(imidazol-4-yl)glycerol 3-phosphate + 5-amino-1-(5-phospho-beta-D-ribosyl)imidazole-4-carboxamide + L-glutamate + H(+) [RHEA:24793]
  L-glutamine + H2O = L-glutamate + NH4(+) [RHEA:15889]
Step 6 of 9: imidazoleglycerol-phosphate dehydratase (EC 4.2.1.19). Genes: hisB (EHQ69_16800, A0A4Z1A251)
  D-erythro-1-(imidazol-4-yl)glycerol 3-phosphate = 3-(imidazol-4-yl)-2-oxopropyl phosphate + H2O [RHEA:11040]
Step 7 of 9: histidinol-phosphate transaminase (EC 2.6.1.9). Genes: hisC (EHQ69_10615, A0A4Z1AG77)
  L-histidinol phosphate + 2-oxoglutarate = 3-(imidazol-4-yl)-2-oxopropyl phosphate + L-glutamate [RHEA:23744]
Step 9 of 9: histidinol dehydrogenase (EC 1.1.1.23). Genes: hisD (EHQ69_10720, A0A4Z1AL02)
  L-histidinol + 2 NAD(+) + H2O = L-histidine + 2 NADH + 3 H(+) [RHEA:20641]

Pathway: L-histidine biosynthesis (amino-acid biosynthesis) in Leptospira congkakensis.
